Organism: Clostridium niameyense. Proteins placed by automatic annotation (unreviewed entries).

Sub-pathway: L-asparagine from L-aspartate (ammonia route)
Step 1 of 1: aspartate--ammonia ligase (EC 6.3.1.1). Genes: asnA (FDF74_03840, A0A6M0R7Y7)
  L-aspartate + NH4(+) + ATP = L-asparagine + AMP + diphosphate + H(+) [RHEA:11372]

Pathway: L-asparagine biosynthesis (amino-acid biosynthesis) in Clostridium niameyense.
